Tetrahydrofolate biosynthesis in Ehrlichia chaffeensis str. Arkansas

Class: Cofactor biosynthesis. Proteins placed by automatic annotation (unreviewed entries).

Sub-pathway: 7,8-dihydrofolate from 2-amino-4-hydroxy-6-hydroxymethyl-7,8-dihydropteridine diphosphate and 4-aminobenzoate
Step 1 of 2: dihydropteroate synthase (EC 2.5.1.15). Genes: folP (ECH_0381, Q2GH82)
  (7,8-dihydropterin-6-yl)methyl diphosphate + 4-aminobenzoate = 7,8-dihydropteroate + diphosphate [RHEA:19949]
Step 2 of 2: tetrahydrofolate synthase (EC 6.3.2.17); dihydrofolate synthase (EC 6.3.2.12). Genes: folC (ECH_0702, Q2GGC6)
  (6S)-5,6,7,8-tetrahydrofolyl-(gamma-L-Glu)(n) + L-glutamate + ATP = (6S)-5,6,7,8-tetrahydrofolyl-(gamma-L-Glu)(n+1) + ADP + phosphate + H(+) [RHEA:10580]
  7,8-dihydropteroate + L-glutamate + ATP = 7,8-dihydrofolate + ADP + phosphate + H(+) [RHEA:23584]
  10-formyltetrahydrofolyl-(gamma-L-Glu)(n) + L-glutamate + ATP = 10-formyltetrahydrofolyl-(gamma-L-Glu)(n+1) + ADP + phosphate + H(+) [RHEA:51904]
  (6R)-5,10-methylenetetrahydrofolyl-(gamma-L-Glu)(n) + L-glutamate + ATP = (6R)-5,10-methylenetetrahydrofolyl-(gamma-L-Glu)(n+1) + ADP + phosphate + H(+) [RHEA:51912]

Not placed at a step:
Other members. Genes: folK (ECH_0350, Q2GHB3)
